# Protein modification > phosphorylation > CMGC protein kinase superfamily > CK-II protein kinase heterodimer > catalytic subunit alpha

Organism: Cardamine hirsuta
Source: MapMan bin assignment (PLAZA 5.0)

Genes assigned to this bin (4):
- CARHR114480
- CARHR114490
- CARHR159070
- CARHR280230

Identifier: 18.4.3.9.1
Parent bin: Protein modification > phosphorylation > CMGC protein kinase superfamily > CK-II protein kinase heterodimer
